Organism: Iamia majanohamensis DSM 19957, genome GCF_028532485.1 (Actinomycetota); 13 of 16 orthologous groups of one pathway present.

- GltA, Citrate synthase (COG0372; EC 2.3.3.16): PO878_RS07890 (WP_272738164.1, 422 aa), PO878_RS21090 (WP_272736513.1, 568 aa), PO878_RS21095 (WP_272736514.1, 415 aa)
- AcnA, Aconitase A (COG1048; EC 4.2.1.3): PO878_RS07675 (WP_272738123.1, 923 aa)
- Icd, Isocitrate dehydrogenase (COG0538; EC 1.1.1.42): PO878_RS01850 (WP_272736982.1, 405 aa)
- LeuB, Isocitrate dehydrogenase (COG0473; EC 1.1.1.42): PO878_RS14675 (WP_272735273.1, 359 aa), PO878_RS17735 (WP_272735865.1, 336 aa)
- SucA, 2-oxoglutarate dehydrogenase complex, dehydrogenase (E1) component (COG0567; EC 1.2.4.2): PO878_RS13310 (WP_272735000.1, 1266 aa)
- SucD, Succinyl-CoA synthetase, alpha subunit (COG0074; EC 6.2.1.5): PO878_RS01775 (WP_272736968.1, 294 aa)
- SucC, Succinyl-CoA synthetase, beta subunit (COG0045; EC 6.2.1.5): PO878_RS01770 (WP_272736967.1, 379 aa)
- SdhA, Succinate dehydrogenase, flavoprotein subunit (COG1053; EC 1.3.5.1): PO878_RS02005 (WP_272737013.1, 640 aa)
- SdhB/FrdB, Succinate dehydrogenase, Fe-S protein subunit (COG0479; EC 1.3.5.1): PO878_RS02000 (WP_272737012.1, 256 aa)
- TtdA, Fumarate hydratase class I, N-terminal domain (COG1951; EC 4.2.1.2): PO878_RS07010 (WP_272737993.1, 551 aa)
- FumA, Fumarate hydratase class I, C-terminal domain (COG1838; EC 4.2.1.2): PO878_RS07010 (WP_272737993.1, 551 aa)
- FumC, Fumarase hydratase, class II (COG0114; EC 4.2.1.2): PO878_RS07015 (WP_272737994.1, 462 aa)
- Mdh, Malate dehydrogenase (COG0039; EC 1.1.1.37): PO878_RS01885 (WP_272736989.1, 329 aa), PO878_RS09860 (WP_272738544.1, 342 aa)
Not found in this genome: AcnB (COG1049), IcdM (COG2838), AllD (COG2055)

Pathway or system: TCA cycle.
